A KEGG organism pathway
Organism: Borrelia turicatae (Prokaryotes > Bacteria > Spirochaetota > Borrelia)
Derived from the reference map by orthology, which does not show that the pathway is active here.

Genes
* BT0623: transcription-repair coupling factor [K03723; EC 5.6.2.4]
* BT0837: excinuclease ABC subunit A [K03701]
* BT0836: excinuclease ABC subunit B [K03702]
* BT0457: excinuclease ABC subunit C [K03703]
* BT0344: DNA helicase II [K03657; EC 5.6.2.4]
* BT0548: DNA polymerase I [K02335; EC 2.7.7.7]
* BT0552: NAD-dependent DNA ligase [K01972; EC 6.5.1.2]

The pathway described above: Nucleotide excision repair - Borrelia turicatae
KEGG pathway btu03420
Class: Genetic Information Processing > Replication and repair
